Pathway: Arginine and proline metabolism - Neisseria dumasiana
KEGG pathway ndu00330
Organism: Neisseria dumasiana (Prokaryotes > Bacteria > Betaproteobacteria > Neisseria)
Genes are placed on KEGG's reference pathway by orthology. The organism may not use every step.
Class: Metabolism > Amino acid metabolism

## Proline biosynthesis, glutamate => proline (module M00015, complete in this genome)
(1) L-Glutamate => L-Glutamyl 5-phosphate. ATP + L-Glutamate <=> ADP + L-Glutamyl 5-phosphate (R00239, EC 2.7.2.11). Catalysed by glutamate 5-kinase: proB (LVJ88_00345).
(2) L-Glutamyl 5-phosphate => L-Glutamate 5-semialdehyde. L-Glutamate 5-semialdehyde + Orthophosphate + NADP+ <=> L-Glutamyl 5-phosphate + NADPH + H+ (R03313, EC 1.2.1.41). Catalysed by glutamate-5-semialdehyde dehydrogenase: LVJ88_06255.
(3) L-Glutamate 5-semialdehyde <=> (S)-1-Pyrroline-5-carboxylate. L-Glutamate 5-semialdehyde <=> (S)-1-Pyrroline-5-carboxylate + H2O (R03314). Non-enzymatic.
(4) (S)-1-Pyrroline-5-carboxylate <=> L-Proline. L-Proline + NADP+ <=> (S)-1-Pyrroline-5-carboxylate + NADPH + H+ (R01251, EC 1.5.1.2). Catalysed by pyrroline-5-carboxylate reductase: proC (LVJ88_12230).

## Proline degradation, proline => glutamate (module M00970, complete in this genome)
(1) L-Proline => (S)-1-Pyrroline-5-carboxylate. L-Proline + Quinone <=> (S)-1-Pyrroline-5-carboxylate + Hydroquinone (R01253, EC 1.5.5.2). Catalysed by RHH-type transcriptional regulator, proline utilization regulon repressor / proline dehydrogenase / delta 1-pyrroline-5-carboxylate dehydrogenase: putA (LVJ88_08500).
(2) (S)-1-Pyrroline-5-carboxylate <=> L-Glutamate 5-semialdehyde. L-Glutamate 5-semialdehyde <=> (S)-1-Pyrroline-5-carboxylate + H2O (R03314). Non-enzymatic.
(3) L-Glutamate 5-semialdehyde => L-Glutamate. L-Glutamate 5-semialdehyde + NADP+ + H2O <=> L-Glutamate + NADPH + H+ (R13148, EC 1.2.1.88). Catalysed by RHH-type transcriptional regulator, proline utilization regulon repressor / proline dehydrogenase / delta 1-pyrroline-5-carboxylate dehydrogenase: putA.

## Polyamine biosynthesis, arginine => agmatine => putrescine => spermidine (module M00133, partly present)
(1) L-Arginine => Agmatine. L-Arginine <=> Agmatine + CO2 (R00566, EC 4.1.1.19). Catalysed by arginine decarboxylase: speA (LVJ88_10835).
(2) Agmatine => Putrescine. Agmatine + H2O <=> Putrescine + Urea (R01157, EC 3.5.3.11). Catalysed by agmatinase: speB (LVJ88_04080).
(3) New starting compound: S-Adenosyl-L-methionine => S-Adenosylmethioninamine. Reaction R00178. No gene is listed for this step.
(4) S-Adenosylmethioninamine + Putrescine => Spermidine. S-Adenosylmethioninamine + Putrescine <=> 5'-Methylthioadenosine + Spermidine (R01920, EC 2.5.1.16). Catalysed by spermidine synthase: LVJ88_06405.

## Further reactions
- N4-Acetylaminobutanal => 4-Acetamidobutanoate. N4-Acetylaminobutanal + NAD+ + H2O <=> 4-Acetamidobutanoate + NADH + H+ (R05050, EC 1.2.1.3). Catalysed by aldehyde dehydrogenase (NAD+): LVJ88_06795, LVJ88_04720.
- gamma-Glutamyl-gamma-aminobutyraldehyde => 4-(L-gamma-Glutamylamino)butanoate. gamma-Glutamyl-gamma-aminobutyraldehyde + NAD+ + H2O <=> 4-(L-gamma-Glutamylamino)butanoate + NADH + H+ (R07417, EC 1.2.1.99). Catalysed by 4-(gamma-glutamylamino)butanal dehydrogenase: LVJ88_11305.
- gamma-Glutamyl-gamma-aminobutyraldehyde => 4-(L-gamma-Glutamylamino)butanoate. gamma-Glutamyl-gamma-aminobutyraldehyde + NADP+ + H2O <=> 4-(L-gamma-Glutamylamino)butanoate + NADPH + H+ (R07418, EC 1.2.1.99). Catalysed by 4-(gamma-glutamylamino)butanal dehydrogenase: LVJ88_11305.
- (S)-1-Pyrroline-5-carboxylate <=> L-Proline. L-Proline + NAD+ <=> (S)-1-Pyrroline-5-carboxylate + NADH + H+ (R01248, EC 1.5.1.2). Catalysed by pyrroline-5-carboxylate reductase: proC.
- 4-Guanidinobutanamide => 4-Guanidinobutanoate. 4-Guanidinobutanamide + H2O <=> 4-Guanidinobutanoate + Ammonia (R03180, EC 3.5.1.4). Catalysed by amidase: LVJ88_04035.
- 4-Aminobutyraldehyde => 4-Aminobutanoate. 4-Aminobutyraldehyde + NADP+ + H2O <=> 4-Aminobutanoate + NADPH + H+ (R01986, EC 1.2.1.3). Catalysed by aldehyde dehydrogenase (NAD+): LVJ88_06795, LVJ88_04720.
- 4-Aminobutyraldehyde => 4-Aminobutanoate. 4-Aminobutyraldehyde + NAD+ + H2O <=> 4-Aminobutanoate + NADH + H+ (R02549, EC 1.2.1.3). Catalysed by aldehyde dehydrogenase (NAD+): LVJ88_06795, LVJ88_04720.
- Spermidine => 4-Aminobutyraldehyde. Spermidine + Oxygen + H2O <=> 1,3-Diaminopropane + 4-Aminobutyraldehyde + Hydrogen peroxide (R01914, EC 1.5.99.6). Catalysed by spermidine dehydrogenase: LVJ88_03355.
- Spermidine => 4-Aminobutyraldehyde. Spermidine + Acceptor + H2O <=> 1,3-Diaminopropane + 4-Aminobutyraldehyde + Reduced acceptor (R01915, EC 1.5.99.6). Catalysed by spermidine dehydrogenase: LVJ88_03355.
- L-Glutamate 5-semialdehyde => L-Glutamate. L-Glutamate 5-semialdehyde + NAD+ + H2O <=> L-Glutamate + NADH + H+ (R00245, EC 1.2.1.88). Catalysed by RHH-type transcriptional regulator, proline utilization regulon repressor / proline dehydrogenase / delta 1-pyrroline-5-carboxylate dehydrogenase: putA.
- (S)-1-Pyrroline-5-carboxylate => L-Glutamate. (S)-1-Pyrroline-5-carboxylate + NAD+ + 2 H2O <=> L-Glutamate + NADH + H+ (R00707, EC 1.2.1.88). Catalysed by RHH-type transcriptional regulator, proline utilization regulon repressor / proline dehydrogenase / delta 1-pyrroline-5-carboxylate dehydrogenase: putA.
- L-1-Pyrroline-3-hydroxy-5-carboxylate => Hydroxyproline. Hydroxyproline + NAD+ <=> L-1-Pyrroline-3-hydroxy-5-carboxylate + NADH + H+ (R03291, EC 1.5.1.2). Catalysed by pyrroline-5-carboxylate reductase: proC.
- L-1-Pyrroline-3-hydroxy-5-carboxylate => Hydroxyproline. Hydroxyproline + NADP+ <=> L-1-Pyrroline-3-hydroxy-5-carboxylate + NADPH + H+ (R03293, EC 1.5.1.2). Catalysed by pyrroline-5-carboxylate reductase: proC.
- L-4-Hydroxyglutamate semialdehyde => L-erythro-4-Hydroxyglutamate. L-erythro-4-Hydroxyglutamate + NADH + H+ <=> L-4-Hydroxyglutamate semialdehyde + NAD+ + H2O (R05051, EC 1.2.1.88). Catalysed by RHH-type transcriptional regulator, proline utilization regulon repressor / proline dehydrogenase / delta 1-pyrroline-5-carboxylate dehydrogenase: putA.
- L-erythro-4-Hydroxyglutamate => (4R)-4-Hydroxy-2-oxoglutarate. L-erythro-4-Hydroxyglutamate + 2-Oxoglutarate <=> (4R)-4-Hydroxy-2-oxoglutarate + L-Glutamate (R05052, EC 2.6.1.1). Catalysed by aspartate aminotransferase: LVJ88_05090.
- L-1-Pyrroline-3-hydroxy-5-carboxylate => L-erythro-4-Hydroxyglutamate. L-1-Pyrroline-3-hydroxy-5-carboxylate + NAD+ + 2 H2O <=> L-erythro-4-Hydroxyglutamate + NADH + H+ (R04444, EC 1.2.1.88). Catalysed by RHH-type transcriptional regulator, proline utilization regulon repressor / proline dehydrogenase / delta 1-pyrroline-5-carboxylate dehydrogenase: putA.
- L-1-Pyrroline-3-hydroxy-5-carboxylate => L-erythro-4-Hydroxyglutamate. L-1-Pyrroline-3-hydroxy-5-carboxylate + NADP+ + 2 H2O <=> L-erythro-4-Hydroxyglutamate + NADPH + H+ (R04445, EC 1.2.1.88). Catalysed by RHH-type transcriptional regulator, proline utilization regulon repressor / proline dehydrogenase / delta 1-pyrroline-5-carboxylate dehydrogenase: putA.
- Peptide => L-Proline. Peptide + H2O <=> L-Proline + Peptide (R00135, EC 3.4.11.5). Catalysed by proline iminopeptidase: pip (LVJ88_08595).

## Modules complete in this genome
- Proline biosynthesis, glutamate => proline (M00015)
- Proline degradation, proline => glutamate (M00970)
